Tetrahydrofolate biosynthesis in Halolamina pelagica

Class: Cofactor biosynthesis. Proteins placed by automatic annotation (unreviewed entries).

Sub-pathway: 2-amino-4-hydroxy-6-hydroxymethyl-7,8-dihydropteridine diphosphate from 7,8-dihydroneopterin triphosphate
Step 3 of 4: dihydroneopterin aldolase (EC 4.1.2.25). Genes: mptD (SY89_01118, A0A0P7FUC7), mptD (SAMN05216277_10587, A0A1I5RQ41)
  7,8-dihydroneopterin = 6-hydroxymethyl-7,8-dihydropterin + glycolaldehyde [RHEA:10540]
Step 4 of 4: 2-amino-4-hydroxy-6-hydroxymethyldihydropteridine diphosphokinase (EC 2.7.6.3). Genes: mptE (SAMN05216277_101164, A0A1I5MAW7)
  6-hydroxymethyl-7,8-dihydropterin + ATP = (7,8-dihydropterin-6-yl)methyl diphosphate + AMP + H(+) [RHEA:11412]
